EMBL GEMs Idiomarina planktonica CGMCC 1 12458: Transport
Organism: Idiomarina planktonica CGMCC 1 12458
42 reactions and 29 genes.
The model file names no subsystems; reactions are grouped by the subsystem or pathway that their identifiers have in BiGG, VMH, KEGG or MetaCyc, so a group may be only a fragment of its pathway.

1. 2 Phosphoglycolate transport inout via proton symport
   H+ [extracellular space] + 2-Phosphoglycolate [extracellular space] ⇌ 2-Phosphoglycolate [cytosol] + H+ [cytosol]

2. 3  AMP transport inout via proton symport
   3'-AMP [extracellular space] + H+ [extracellular space] ⇌ H+ [cytosol] + 3'-AMP [cytosol]

3. 3  CMP transport in via proton symport
   3'-cmp [extracellular space] + H+ [extracellular space] ⇌ H+ [cytosol] + 3'-cmp [cytosol]

4. Guanosine 3  phsophate transport inout via proton symport
   3'-GMP [extracellular space] + H+ [extracellular space] ⇌ H+ [cytosol] + 3'-GMP [cytosol]

5. 3  UMP transport in via proton symport
   3'-UMP [extracellular space] + H+ [extracellular space] ⇌ H+ [cytosol] + 3'-UMP [cytosol]

6. Adenosine transport in via proton symport
   Adenosine [extracellular space] + H+ [extracellular space] → Adenosine [cytosol] + H+ [cytosol]
   Genes: WP_086434559.1

7. L aspartate reversible transport via proton symport
   L-Aspartate [extracellular space] + H+ [extracellular space] ⇌ L-Aspartate [cytosol] + H+ [cytosol]
   Genes: WP_086433953.1

8. Cadminum transport out via antiport
   Cadmium [cytosol] + H+ [extracellular space] + Potassium [extracellular space] → H+ [cytosol] + Potassium [cytosol] + Cadmium [extracellular space]
   Genes: WP_086433239.1

9. Cytidine transport in via proton symport
   Cytidine [extracellular space] + H+ [extracellular space] → Cytidine [cytosol] + H+ [cytosol]
   Genes: WP_086434559.1

10. D-alanine transport via proton symport
   D-Alanine [extracellular space] + H+ [extracellular space] ⇌ D-Alanine [cytosol] + H+ [cytosol]
   Genes: WP_086434432.1

11. Dihydroxyacetone transport via facilitated diffusion
   Dihydroxyacetone [extracellular space] ⇌ Dihydroxyacetone [cytosol]

12. D-serine transport via proton symport
   H+ [extracellular space] + D-Serine [extracellular space] ⇌ H+ [cytosol] + D-Serine [cytosol]
   Genes: WP_086434432.1

13. D-fructose transport via PEP:Pyr PTS
   Phosphoenolpyruvate [cytosol] + D-Fructose [extracellular space] → D-Fructose 1-phosphate [cytosol] + Pyruvate [cytosol]
   Genes: WP_086433600.1 and WP_086433602.1 and WP_086433709.1

14. Fumarate reversible transport via symport
   Fumarate [extracellular space] + H+ [extracellular space] ⇌ Fumarate [cytosol] + H+ [cytosol]
   Genes: WP_086434018.1

15. D-galactose transport via ABC system, EC 3.6.3.17
   ATP [cytosol] + H2O [cytosol] + D-Galactose [extracellular space] → ADP [cytosol] + D-Galactose [cytosol] + H+ [cytosol] + Phosphate [cytosol]

16. L glutamate transport via proton symport  reversible
   L-Glutamate [extracellular space] + H+ [extracellular space] ⇌ L-Glutamate [cytosol] + H+ [cytosol]
   Genes: WP_086433953.1 or WP_086434018.1

17. Na+/glutamate symport
   L-Glutamate [extracellular space] + Sodium [extracellular space] → L-Glutamate [cytosol] + Sodium [cytosol]
   Genes: WP_086434018.1

18. Glycine betaine transport via proton symport, reversible
   Glycine betaine [extracellular space] + H+ [extracellular space] ⇌ Glycine betaine [cytosol] + H+ [cytosol]
   Genes: WP_086435498.1

19. Indoleacetaldehyde transport  extracellular
   Indole 3 acetaldehyde [cytosol] ⇌ Indole 3 acetaldehyde [extracellular space]

20. Inositol transport in via proton symport
   H+ [extracellular space] + Myo-Inositol [extracellular space] ⇌ H+ [cytosol] + Myo-Inositol [cytosol]

21. Potassium transport via uniport (facilitated diffusion)
   Potassium [extracellular space] → Potassium [cytosol]
   Genes: WP_086433678.1

22. L-leucine transport in via sodium symport
   L-Leucine [periplasm] + Sodium [periplasm] ⇌ L-Leucine [cytosol] + Sodium [cytosol]

23. Malate HNa lactate antiporter
   L-Lactate [cytosol] + Sodium [cytosol] + 2 H+ [extracellular space] + L-Malate [extracellular space] → 2 H+ [cytosol] + L-Malate [cytosol] + L-Lactate [extracellular space] + Sodium [extracellular space]
   Genes: WP_086434425.1

24. L malate reversible transport via proton symport
   H+ [extracellular space] + L-Malate [extracellular space] ⇌ H+ [cytosol] + L-Malate [cytosol]
   Genes: WP_086434018.1

25. Malate transport via diffusion (periplasm to cytosol)
   H+ [periplasm] + L-Malate [periplasm] ⇌ H+ [cytosol] + L-Malate [cytosol]

26. MAN1P transport inout via proton symport
   H+ [extracellular space] + D-Mannose 1-phosphate [extracellular space] ⇌ H+ [cytosol] + D-Mannose 1-phosphate [cytosol]

27. Magnesium transport in/out via permease (no H+)
   Magnesium [extracellular space] → Magnesium [cytosol]
   Genes: WP_086433599.1 or WP_086433926.1

28. Manganese transport in via proton symport
   H+ [extracellular space] + Mn2+ [extracellular space] → H+ [cytosol] + Mn2+ [cytosol]
   Genes: WP_086435114.1

29. NADH: quinone oxidoreductas, NQR-type
   4 H+ [cytosol] + Sodium [cytosol] + NADH [cytosol] + Ubiquinone-8 [cytosol] → NAD+ [cytosol] + Ubiquinol-8 [cytosol] + 3 H+ [periplasm] + Sodium [periplasm]
   Genes: WP_086433939.1 and WP_086433940.1 and WP_086433941.1 and WP_086433942.1 and WP_086433943.1 and WP_086434820.1

30. Ammonia ireversible transport (periplasm)
   H+ [periplasm] + Ammonium [periplasm] → H+ [cytosol] + Ammonium [cytosol]
   Genes: WP_086435293.1

31. Nickel transport via ABC system, EC 3.6.3.24
   ATP [cytosol] + H2O [cytosol] + Nickel [extracellular space] → ADP [cytosol] + H+ [cytosol] + Nickel [cytosol] + Phosphate [cytosol]

32. O-antigen unit (O5) translocase
   H+ [periplasm] + Undecaprenyl diphosphate galactose-rhamnose-mannose-abequose-acetyl [cytosol] → H+ [cytosol] + Undecaprenyl diphosphate galactose-rhamnose-mannose-abequose-acetyl [periplasm]

33. O-antigen unit (O5) translocase
   Undecaprenyl diphosphate galactose-rhamnose-mannose-abequose-acetyl [periplasm] → Undecaprenyl diphosphate galactose-rhamnose-mannose-abequose-acetyl [extracellular space]

34. Octadecanoate transport via proton symport
   H+ [periplasm] + Octadecanoate (n-C18:0) [periplasm] → H+ [cytosol] + Octadecanoate (n-C18:0) [cytosol]
   Genes: WP_086433896.1

35. Octadecenoate transport via proton symport
   H+ [periplasm] + Octadecenoate (n-C18:1) [periplasm] → H+ [cytosol] + Octadecenoate (n-C18:1) [cytosol]
   Genes: WP_086433896.1

36. Ornithine transport in via proton symport
   H+ [extracellular space] + L Ornithine [extracellular space] → H+ [cytosol] + L Ornithine [cytosol]

37. Ferredoxin:NAD oxidoreductase ( 2 protons traslocation)
   3 H+ [cytosol] + NAD+ [cytosol] + Ferredoxin (reduced form 4:2) [cytosol] → NADH [cytosol] + 2 H+ [extracellular space] + Ferredoxin (oxidized form 4:2) [cytosol]
   Genes: WP_086434704.1 and WP_086434705.1 and WP_086434706.1 and WP_086434707.1 and WP_086434708.1 and WP_086434709.1

38. Sulfate transport in via proton symport
   H+ [extracellular space] + Sulfate [extracellular space] → H+ [cytosol] + Sulfate [cytosol]
   Genes: WP_086435113.1

39. Sulfur diffusion
   Sulfur [extracellular space] ⇌ Sulfur [cytosol]
   Genes: none (spontaneous)

40. Thymidine transport in via proton symport
   H+ [extracellular space] + Thymidine [extracellular space] → H+ [cytosol] + Thymidine [cytosol]
   Genes: WP_086434559.1

41. L tryptophan reversible transport via proton symport
   H+ [extracellular space] + L-Tryptophan [extracellular space] ⇌ H+ [cytosol] + L-Tryptophan [cytosol]

42. Zinc transport out via antiport
   Zinc [cytosol] + H+ [extracellular space] + Potassium [extracellular space] → H+ [cytosol] + Potassium [cytosol] + Zinc [extracellular space]
   Genes: WP_086433239.1